Glycerophospholipid metabolism in Listeria grayi DSM 20601

Class: Membrane lipid metabolism. Proteins placed by automatic annotation (unreviewed entries).

Member: glycerol-3-phosphate dehydrogenase [NAD(P)(+)] (EC 1.1.1.94); glycerol-3-phosphate dehydrogenase (NAD(+)) (EC 1.1.1.8). Genes: gpsA (HMPREF0556_11088, D7UXX7)
  sn-glycerol 3-phosphate + NAD(+) = dihydroxyacetone phosphate + NADH + H(+) [RHEA:11092]
  sn-glycerol 3-phosphate + NADP(+) = dihydroxyacetone phosphate + NADPH + H(+) [RHEA:11096]
